# ABC transporters - Fluviibacter phosphoraccumulans
KEGG pathway fpho02010
Organism: Fluviibacter phosphoraccumulans (Prokaryotes > Bacteria > Betaproteobacteria > Fluviibacter)
The steps and any description are KEGG's general ones. This genome's genes are matched to them by orthology.
Only part of this genome's gene assignments is listed here.
Class: Environmental Information Processing > Membrane transport

## Interactions and regulation (reference wiring, genes placed by orthology)
  Sulfate/Thiosulfate is linked to the complex of cysA + cysW + SHINM1_011990 [cysU] + cysP_1 (relation type not given).
  Orthophosphate is linked to the complex of pstB + pstA + pstC (relation type not given).
  Fe3+ is linked to SHINM1_018570 [afuC] (relation type not given).
  Lipoprotein is linked to lolD (relation type not given).
  Lipopolysaccharide is linked to the complex of SHINM1_020700 [lptB] + SHINM1_016300 [lptF] (relation type not given).
  Heme is linked to the complex of ccmA + ccmB + ccmC (relation type not given).
  L-Valine/L-Leucine/L-Isoleucine is linked to the complex of SHINM1_021580 [livM] + SHINM1_007950 [livK] (relation type not given).
  Phospholipid is linked to SHINM1_007550 [mlaF] (relation type not given).

## Genes
  SHINM1_021580: ABC transporter ATP-binding protein [K01998]
  SHINM1_007950: hypothetical protein [K01999]
  SHINM1_018570: ABC transporter ATP-binding protein [K02010; EC 7.2.2.7]
  pstB (SHINM1_000920): phosphate import ATP-binding protein PstB [K02036; EC 7.3.2.1]
  pstC (SHINM1_000900): phosphate transport system permease protein [K02037]
  pstA (SHINM1_000910): phosphate transport system permease protein [K02038]
  cysA (SHINM1_011970): sulfate/thiosulfate import ATP-binding protein CysA [K02045; EC 7.3.2.3]
  SHINM1_011990: sulfate ABC transporter permease [K02046]
  cysW (SHINM1_011980): sulfate/thiosulfate transport system permease protein [K02047]
  cysP_1 (SHINM1_012000): sulfate/thiosulfate transport system substrate-binding protein [K02048]
  SHINM1_007550: ABC transporter ATP-binding protein [K02065]
  ccmA (SHINM1_014470): cytochrome c biogenesis ATP-binding export protein CcmA [K02193; EC 7.6.2.5]
  ccmB (SHINM1_014480): heme exporter protein B [K02194]
  ccmC (SHINM1_014490): heme exporter protein C [K02195]
  SHINM1_020700: ABC transporter ATP-binding protein [K06861; EC 7.5.2.5]
  SHINM1_016300: LPS export ABC transporter permease LptF [K07091]
  lolD (SHINM1_011530): lipoprotein-releasing system ATP-binding protein [K09810; EC 7.6.2.-]
  msbA (SHINM1_018390): lipid A export ATP-binding/permease protein MsbA [K11085; EC 7.5.2.6]
  cysP_2 (SHINM1_012010): sulfate/thiosulfate transport system substrate-binding protein [K23163]
  SHINM1_018730: metal ABC transporter permease [K24821]
